One subsystem of EMBL GEMs Derxia lacustris HL 12, a genome-scale metabolic model of Derxia lacustris HL 12: 61 reactions and 64 genes.
The model file names no subsystems; reactions are grouped by the subsystem or pathway that their identifiers have in BiGG, VMH, KEGG or MetaCyc, so a group may be only a fragment of its pathway.

1. L-arabinose transport via proton symport
   L-Arabinose [extracellular space] + H+ [extracellular space] <=> L-Arabinose [cytosol] + H+ [cytosol]
   Genes: WP_085318228.1

2. L asparagine reversible transport via proton symport
   L-Asparagine [extracellular space] + H+ [extracellular space] <=> L-Asparagine [cytosol] + H+ [cytosol]

3. L-aspartate transport via ABC system, EC 3.6.3.21
   ATP [cytosol] + H2O [cytosol] + L-Aspartate [extracellular space] => ADP [cytosol] + L-Aspartate [cytosol] + H+ [cytosol] + Phosphate [cytosol]
   Genes: WP_085315522.1 and WP_085315524.1 and WP_085315525.1 and WP_085315991.1

4. L aspartate reversible transport via proton symport
   L-Aspartate [extracellular space] + H+ [extracellular space] <=> L-Aspartate [cytosol] + H+ [cytosol]
   Genes: WP_085316763.1

5. Butanesulfonate transport via ABC system
   ATP [cytosol] + H2O [cytosol] + Butanesulfonate [extracellular space] => ADP [cytosol] + H+ [cytosol] + Phosphate [cytosol] + Butanesulfonate [cytosol]
   Genes: WP_085315772.1 and WP_085315773.1 and WP_085316019.1

6. Cadminum transport out via antiport
   Cadmium [cytosol] + H+ [extracellular space] + Potassium [extracellular space] => H+ [cytosol] + Potassium [cytosol] + Cadmium [extracellular space]
   Genes: WP_085316559.1

7. Cobalt (Co+2) transport via diffusion (extracellular to cytoplasm)
   Co2+ [cytosol] <=> Co2+ [extracellular space]

8. Chromate transport out via proton antiport
   H+ [extracellular space] + Chromate [cytosol] => H+ [cytosol] + Chromate [extracellular space]
   Genes: WP_085318420.1

9. Copper export via ATPase, EC 3.6.3.4
   ATP [cytosol] + Cu2+ [cytosol] + H2O [cytosol] => ADP [cytosol] + H+ [cytosol] + Phosphate [cytosol] + Cu2+ [extracellular space]
   Genes: WP_085314930.1

10. L cystine transport via ABC system
   ATP [cytosol] + H2O [cytosol] + L-Cystathionine [extracellular space] => ADP [cytosol] + L-Cystathionine [cytosol] + H+ [cytosol] + Phosphate [cytosol]

11. Dihydroxyacetone transport via facilitated diffusion
   Dihydroxyacetone [extracellular space] <=> Dihydroxyacetone [cytosol]

12. Ethanolamine transport inout via proton symport
   Ethanolamine [extracellular space] + H+ [extracellular space] => Ethanolamine [cytosol] + H+ [cytosol]
   Genes: WP_085314316.1

13. Ethanesulfonate transport via ABC system
   ATP [cytosol] + H2O [cytosol] + Ethanesulfonate [extracellular space] => ADP [cytosol] + H+ [cytosol] + Phosphate [cytosol] + Ethanesulfonate [cytosol]
   Genes: WP_085315772.1 and WP_085315773.1 and WP_085316019.1

14. Iron (II) transport via ABC system
   ATP [cytosol] + H2O [cytosol] + Fe2+ [extracellular space] => ADP [cytosol] + Fe2+ [cytosol] + H+ [cytosol] + Phosphate [cytosol]
   Genes: WP_051377779.1 and WP_085317707.1

15. Iron (III) transport via ABC system, EC 3.6.3.30
   ATP [cytosol] + H2O [cytosol] + Fe3+ [extracellular space] => ADP [cytosol] + Fe3+ [cytosol] + H+ [cytosol] + Phosphate [cytosol]
   Genes: (WP_051377779.1 and WP_085317707.1) or (WP_085316518.1 and WP_085316519.1 and WP_085316644.1)

16. Iron  III  dicitrate transport via ABC system
   ATP [cytosol] + H2O [cytosol] + 2 Citrate [extracellular space] + Fe3+ [extracellular space] => ADP [cytosol] + 2 Citrate [cytosol] + Fe3+ [cytosol] + H+ [cytosol] + Phosphate [cytosol]
   Genes: WP_085315963.1

17. Folate transport via proton simport
   H+ [extracellular space] + Folate [extracellular space] <=> H+ [cytosol] + Folate [cytosol]

18. D-fructose transport via PEP:Pyr PTS
   Phosphoenolpyruvate [cytosol] + D-Fructose [extracellular space] => D-Fructose 1-phosphate [cytosol] + Pyruvate [cytosol]
   Genes: WP_085317963.1 or (WP_085317058.1 and WP_085317059.1 and WP_085317963.1)

19. D-fructose transport in via proton symport (periplasm)
   D-Fructose [periplasm] + H+ [periplasm] => D-Fructose [cytosol] + H+ [cytosol]

20. Galactarate transport in via proton symport
   H+ [extracellular space] + D Galactarate [extracellular space] => H+ [cytosol] + D Galactarate [cytosol]
   Genes: WP_085316574.1

21. D galactose transport in via proton symport
   D-Galactose [extracellular space] + H+ [extracellular space] => D-Galactose [cytosol] + H+ [cytosol]
   Genes: WP_085318228.1

22. D-galacturonate transport via proton symport, reversible
   D-Galacturonate [extracellular space] + H+ [extracellular space] <=> D-Galacturonate [cytosol] + H+ [cytosol]
   Genes: WP_085317248.1

23. D-glucuronate transport via proton symport, reversible
   D-Glucuronate [extracellular space] + H+ [extracellular space] <=> D-Glucuronate [cytosol] + H+ [cytosol]
   Genes: WP_085317248.1

24. L-glutamate transport via ABC system, EC 3.6.3.21
   ATP [cytosol] + H2O [cytosol] + L-Glutamate [extracellular space] => ADP [cytosol] + L-Glutamate [cytosol] + H+ [cytosol] + Phosphate [cytosol]
   Genes: WP_085315522.1 and WP_085315524.1 and WP_085315525.1 and WP_085315991.1

25. L glutamate transport via proton symport  reversible
   L-Glutamate [extracellular space] + H+ [extracellular space] <=> L-Glutamate [cytosol] + H+ [cytosol]
   Genes: WP_085316763.1

26. Glucan transport via ATP transporter
   ATP [cytosol] + H2O [cytosol] + Beta-1,3/1,4-glucan (Barley, n=6, Glc beta1->3,4 Glc) [extracellular space] => ADP [cytosol] + H+ [cytosol] + Phosphate [cytosol] + Beta-1,3/1,4-glucan (Barley, n=6, Glc beta1->3,4 Glc) [cytosol]

27. Glucan transport via ATP transporter
   ATP [cytosol] + H2O [cytosol] + Beta-1,3/1,4-glucan (Barley, n=4, Glc beta1->3,4 Glc) [extracellular space] => ADP [cytosol] + H+ [cytosol] + Phosphate [cytosol] + Beta-1,3/1,4-glucan (Barley, n=4, Glc beta1->3,4 Glc) [cytosol]

28. Glycine betaine transport via ABC system
   ATP [cytosol] + H2O [cytosol] + Glycine betaine [extracellular space] => ADP [cytosol] + Glycine betaine [cytosol] + H+ [cytosol] + Phosphate [cytosol]
   Genes: WP_085314272.1 and WP_085314854.1 and WP_085315721.1

29. Glycine betaine transport via proton symport, reversible
   Glycine betaine [extracellular space] + H+ [extracellular space] <=> Glycine betaine [cytosol] + H+ [cytosol]

30. Hexadecanoate transport via proton symport
   H+ [periplasm] + Hexadecanoate (n-C16:0) [periplasm] => H+ [cytosol] + Hexadecanoate (n-C16:0) [cytosol]
   Genes: WP_085314947.1

31. Hexanesulfonate transport via ABC system
   ATP [cytosol] + H2O [cytosol] + Hexanesulfonate [extracellular space] => ADP [cytosol] + H+ [cytosol] + Phosphate [cytosol] + Hexanesulfonate [cytosol]
   Genes: WP_085315772.1 and WP_085315773.1 and WP_085316019.1

32. L histidine reversible transport via proton symport
   H+ [extracellular space] + L-Histidine [extracellular space] <=> H+ [cytosol] + L-Histidine [cytosol]
   Genes: WP_085314974.1

33. Ydroxyphenylacetate transport in via proton symporter
   H+ [extracellular space] + 4-Hydroxyphenylacetate [extracellular space] <=> H+ [cytosol] + 4-Hydroxyphenylacetate [cytosol]
   Genes: WP_085317107.1

34. Inositol transport in via proton symport
   H+ [extracellular space] + Myo-Inositol [extracellular space] <=> H+ [cytosol] + Myo-Inositol [cytosol]
   Genes: WP_085318228.1

35. Isethionate transport via ABC system
   ATP [cytosol] + H2O [cytosol] + Isethionate [extracellular space] => ADP [cytosol] + H+ [cytosol] + Phosphate [cytosol] + Isethionate [cytosol]
   Genes: WP_085315772.1 and WP_085315773.1 and WP_085316019.1

36. Potassium ABC transporter, EC 3.6.3.12
   ATP [cytosol] + H2O [cytosol] + Potassium [extracellular space] => ADP [cytosol] + H+ [cytosol] + Potassium [cytosol] + Phosphate [cytosol]
   Genes: WP_085315357.1 and WP_085315358.1 and WP_085315359.1

37. Potassium transport via uniport (facilitated diffusion)
   Potassium [extracellular space] => Potassium [cytosol]
   Genes: WP_034410441.1

38. L-leucine transport via ABC system
   ATP [cytosol] + H2O [cytosol] + L-Leucine [extracellular space] => ADP [cytosol] + H+ [cytosol] + L-Leucine [cytosol] + Phosphate [cytosol]
   Genes: WP_085314468.1 and WP_085314470.1 and WP_085315416.1 and WP_085317026.1 and WP_085317867.1

39. L LACt3
   L-Lactate [cytosol] + H+ [extracellular space] => H+ [cytosol] + L-Lactate [extracellular space]
   Genes: WP_085318328.1

40. Laminoribiose transport via ABC-transporter
   ATP [cytosol] + H2O [cytosol] + Laminaribiose [extracellular space] => ADP [cytosol] + H+ [cytosol] + Phosphate [cytosol] + Laminaribiose [cytosol]

41. L lysine transport out via proton antiport reversible
   L-Lysine [cytosol] + H+ [extracellular space] => H+ [cytosol] + L-Lysine [extracellular space]
   Genes: WP_085317922.1

42. Malate transport via diffusion (periplasm to cytosol)
   H+ [periplasm] + L-Malate [periplasm] <=> H+ [cytosol] + L-Malate [cytosol]

43. L-methionine transport via ABC system
   ATP [cytosol] + H2O [cytosol] + L-Methionine [extracellular space] => ADP [cytosol] + H+ [cytosol] + L-Methionine [cytosol] + Phosphate [cytosol]
   Genes: WP_085315769.1 and WP_085315770.1 and WP_085315771.1

44. Magnesium transport in/out via permease (no H+)
   Magnesium [extracellular space] => Magnesium [cytosol]
   Genes: WP_034410986.1 or WP_085315091.1 or WP_085318391.1

45. Manganese transport in via proton symport
   H+ [extracellular space] + Mn2+ [extracellular space] => H+ [cytosol] + Mn2+ [cytosol]

46. Methanesulfonate transport via ABC system
   ATP [cytosol] + H2O [cytosol] + Methanesulfonate [extracellular space] => ADP [cytosol] + H+ [cytosol] + Methanesulfonate [cytosol] + Phosphate [cytosol]
   Genes: WP_085315772.1 and WP_085315773.1 and WP_085316019.1

47. Nickel transport via ABC system, EC 3.6.3.24
   ATP [cytosol] + H2O [cytosol] + Nickel [extracellular space] => ADP [cytosol] + H+ [cytosol] + Nickel [cytosol] + Phosphate [cytosol]

48. Octadecanoate transport via proton symport
   H+ [periplasm] + Octadecanoate (n-C18:0) [periplasm] => H+ [cytosol] + Octadecanoate (n-C18:0) [cytosol]
   Genes: WP_085318091.1

49. Octadecenoate transport via proton symport
   H+ [periplasm] + Octadecenoate (n-C18:1) [periplasm] => H+ [cytosol] + Octadecenoate (n-C18:1) [cytosol]
   Genes: WP_085318091.1

50. Phosphate transport via ABC system, EC 3.6.3.27
   ATP [cytosol] + H2O [cytosol] + Phosphate [extracellular space] => ADP [cytosol] + H+ [cytosol] + 2 Phosphate [cytosol]
   Genes: WP_085316121.1 or (WP_085316121.1 and WP_085316122.1 and WP_085316123.1 and WP_085316133.1) or (WP_085316214.1 and WP_085316215.1 and WP_085316216.1 and WP_085316358.1)

51. L-proline transport via ABC system
   ATP [cytosol] + H2O [cytosol] + L-Proline [extracellular space] => ADP [cytosol] + H+ [cytosol] + Phosphate [cytosol] + L-Proline [cytosol]
   Genes: WP_085314272.1 and WP_085314854.1 and WP_085315721.1

52. Putrescine transport via ABC system, EC 3.6.3.31
   ATP [cytosol] + H2O [cytosol] + Putrescine [extracellular space] => ADP [cytosol] + H+ [cytosol] + Phosphate [cytosol] + Putrescine [cytosol]
   Genes: WP_085315190.1 and WP_085317044.1 and WP_085317045.1 and WP_085317046.1

53. Agmatine/putrescine antiporter (periplasm)
   Putrescine [cytosol] + Agmatine [periplasm] <=> Agmatine [cytosol] + Putrescine [periplasm]
   Genes: WP_085315361.1

54. SKMt2
   H+ [extracellular space] + Shikimate [extracellular space] <=> H+ [cytosol] + Shikimate [cytosol]
   Genes: WP_085315383.1

55. Sulfate transport in via proton symport
   H+ [extracellular space] + Sulfate [extracellular space] => H+ [cytosol] + Sulfate [cytosol]
   Genes: WP_085314369.1

56. Sulfur diffusion
   Sulfur [extracellular space] <=> Sulfur [cytosol]
   Genes: none (spontaneous)

57. Sulfoacetate transport via ABC system
   ATP [cytosol] + H2O [cytosol] + Sulfoacetate [extracellular space] => ADP [cytosol] + H+ [cytosol] + Phosphate [cytosol] + Sulfoacetate [cytosol]
   Genes: WP_085315772.1 and WP_085315773.1 and WP_085316019.1

58. Sulfate transport via ABC system, EC 3.6.3.25
   ATP [cytosol] + H2O [cytosol] + Sulfate [extracellular space] => ADP [cytosol] + H+ [cytosol] + Phosphate [cytosol] + Sulfate [cytosol]
   Genes: WP_085316679.1

59. Taurine transport via ABC system, EC 3.6.3.36
   ATP [cytosol] + H2O [cytosol] + Taurine [extracellular space] => ADP [cytosol] + H+ [cytosol] + Phosphate [cytosol] + Taurine [cytosol]
   Genes: WP_085315772.1 and WP_085315773.1 and WP_085316019.1

60. Thiosulfate transport via ABC system, EC 3.6.3.25
   ATP [cytosol] + H2O [cytosol] + Thiosulfate [extracellular space] => ADP [cytosol] + H+ [cytosol] + Phosphate [cytosol] + Thiosulfate [cytosol]
   Genes: WP_085316679.1

61. Zinc transport out via antiport
   Zinc [cytosol] + H+ [extracellular space] + Potassium [extracellular space] => H+ [cytosol] + Potassium [cytosol] + Zinc [extracellular space]
   Genes: WP_085316559.1

Genes: WP_085315361.1, WP_085318228.1, WP_085315522.1, WP_085315524.1, WP_085315525.1, WP_085315991.1, WP_085316763.1, WP_085315772.1, WP_085315773.1, WP_085316019.1, WP_085316559.1, WP_085318420.1, WP_085314930.1, WP_085314316.1, WP_051377779.1, WP_085317707.1, WP_085316518.1, WP_085316519.1, WP_085316644.1, WP_085315963.1, WP_085317963.1, WP_085317058.1, WP_085317059.1, WP_085316574.1, WP_085317248.1, WP_085314272.1, WP_085314854.1, WP_085315721.1, WP_085314947.1, WP_085314974.1, WP_085317107.1, WP_085315357.1, WP_085315358.1, WP_085315359.1, WP_034410441.1, WP_085314468.1, WP_085314470.1, WP_085315416.1, WP_085317026.1, WP_085317867.1, WP_085318328.1, WP_085317922.1, WP_085315769.1, WP_085315770.1, WP_085315771.1, WP_034410986.1, WP_085315091.1, WP_085318391.1, WP_085318091.1, WP_085316121.1, WP_085316122.1, WP_085316123.1, WP_085316133.1, WP_085316214.1, WP_085316215.1, WP_085316216.1, WP_085316358.1, WP_085315190.1, WP_085317044.1, WP_085317045.1, WP_085317046.1, WP_085315383.1, WP_085314369.1, WP_085316679.1

Subsystem: Transport